Pathway: Oxidative phosphorylation - Companilactobacillus farciminis
KEGG pathway lfm00190
Organism: Companilactobacillus farciminis (Prokaryotes > Bacteria > Bacilli > Companilactobacillus)
The steps and any description are KEGG's general ones. This genome's genes are matched to them by orthology.
Class: Metabolism > Energy metabolism

Genes
LF20184_00200: NADH dehydrogenase [K03885; EC 1.6.5.9]
LF20184_12420: cytochrome ubiquinol oxidase subunit I [K00425; EC 7.1.1.7]
LF20184_00145: cytochrome ubiquinol oxidase subunit I [K00425; EC 7.1.1.7]
LF20184_12425: cytochrome d ubiquinol oxidase subunit II [K00426; EC 7.1.1.7]
LF20184_00150: cytochrome d ubiquinol oxidase subunit II [K00426; EC 7.1.1.7]
LF20184_08060: F0F1 ATP synthase subunit alpha [K02111; EC 7.1.2.2, 7.2.2.1]
LF20184_08050: F0F1 ATP synthase subunit beta [K02112; EC 7.1.2.2, 7.2.2.1]
LF20184_08055: F0F1 ATP synthase subunit gamma [K02115]
LF20184_08065: F0F1 ATP synthase subunit delta [K02113]
LF20184_08045: F0F1 ATP synthase subunit epsilon [K02114]
LF20184_08080: F0F1 ATP synthase subunit A [K02108]
LF20184_08070: ATP synthase F0 subunit B [K02109]
LF20184_08075: hypothetical protein [K02110]
LF20184_06875: manganese-dependent inorganic pyrophosphatase [K15986; EC 3.6.1.1]
LF20184_01005: polyphosphate kinase 1 [K00937; EC 2.7.4.1]

Modules complete in this genome
F-type ATPase, prokaryotes and chloroplasts (M00157)
